NAD(+) biosynthesis in Prevotella histicola F0411

Class: Cofactor biosynthesis. Proteins placed by automatic annotation (unreviewed entries).

Sub-pathway: iminoaspartate from L-aspartate (oxidase route)
Step 1 of 1: L-aspartate oxidase (EC 1.4.3.16). Genes: HMPREF9138_00499 (G6AEH2)
  L-aspartate + O2 = iminosuccinate + H2O2 [RHEA:25876]

Sub-pathway: nicotinate D-ribonucleotide from nicotinate
Step 1 of 1: nicotinate phosphoribosyltransferase (EC 6.3.4.21). Genes: HMPREF9138_01114 (G6AG87)
  5-phospho-alpha-D-ribose 1-diphosphate + nicotinate + ATP + H2O = nicotinate beta-D-ribonucleotide + ADP + phosphate + diphosphate [RHEA:36163]

Sub-pathway: quinolinate from iminoaspartate
Step 1 of 1: quinolinate synthase (EC 2.5.1.72). Genes: nadA (HMPREF9138_00500, G6AEH3)
  iminosuccinate + dihydroxyacetone phosphate = quinolinate + phosphate + 2 H2O + H(+) [RHEA:25888]

Sub-pathway: nicotinate D-ribonucleotide from quinolinate
Step 1 of 1: nicotinate-nucleotide diphosphorylase (carboxylating) (EC 2.4.2.19). Genes: HMPREF9138_00501 (G6AEH4)
  nicotinate beta-D-ribonucleotide + CO2 + diphosphate = quinolinate + 5-phospho-alpha-D-ribose 1-diphosphate + 2 H(+) [RHEA:12733]

Sub-pathway: deamido-NAD(+) from nicotinate D-ribonucleotide
Step 1 of 1: nicotinate-nucleotide adenylyltransferase (EC 2.7.7.18). Genes: nadD (HMPREF9138_01794, G6AI67)
  nicotinate beta-D-ribonucleotide + ATP + H(+) = deamido-NAD(+) + diphosphate [RHEA:22860]

Sub-pathway: NAD(+) from deamido-NAD(+) (L-Gln route)
Step 1 of 1: NAD(+) synthase (glutamine-hydrolyzing) (EC 6.3.5.1). Genes: nadE (HMPREF9138_00456, G6AEC9)
  deamido-NAD(+) + L-glutamine + ATP + H2O = L-glutamate + AMP + diphosphate + NAD(+) + H(+) [RHEA:24384]
